L-lysine biosynthesis via DAP pathway in Acinetobacter colistiniresistens

Class: Amino-acid biosynthesis. Proteins placed by automatic annotation (unreviewed entries).

Sub-pathway: (S)-tetrahydrodipicolinate from L-aspartate
Step 1 of 4: aspartate kinase (EC 2.7.2.4). Genes: F889_02298 (N9R4U0)
  L-aspartate + ATP = 4-phospho-L-aspartate + ADP [RHEA:23776]
Step 2 of 4: aspartate-semialdehyde dehydrogenase (EC 1.2.1.11). Genes: asd (F889_03988, N9PFA3)
  L-aspartate 4-semialdehyde + phosphate + NADP(+) = 4-phospho-L-aspartate + NADPH + H(+) [RHEA:24284]
Step 3 of 4: 4-hydroxy-tetrahydrodipicolinate synthase (EC 4.3.3.7). Genes: dapA (F889_00614, N9RBC9)
  L-aspartate 4-semialdehyde + pyruvate = (2S,4S)-4-hydroxy-2,3,4,5-tetrahydrodipicolinate + H2O + H(+) [RHEA:34171]
Step 4 of 4: 4-hydroxy-tetrahydrodipicolinate reductase (EC 1.17.1.8). Genes: dapB (F889_00589, N9RBA1)
  (S)-2,3,4,5-tetrahydrodipicolinate + NAD(+) + H2O = (2S,4S)-4-hydroxy-2,3,4,5-tetrahydrodipicolinate + NADH + H(+) [RHEA:35323]
  (S)-2,3,4,5-tetrahydrodipicolinate + NADP(+) + H2O = (2S,4S)-4-hydroxy-2,3,4,5-tetrahydrodipicolinate + NADPH + H(+) [RHEA:35331]

Sub-pathway: LL-2,6-diaminopimelate from (S)-tetrahydrodipicolinate (succinylase route)
Step 1 of 3: 2,3,4,5-tetrahydropyridine-2,6-dicarboxylate N-succinyltransferase (EC 2.3.1.117). Genes: dapD (F889_02235, N9PJ85)
  (S)-2,3,4,5-tetrahydrodipicolinate + succinyl-CoA + H2O = (S)-2-succinylamino-6-oxoheptanedioate + CoA [RHEA:17325]
Step 3 of 3: succinyl-diaminopimelate desuccinylase (EC 3.5.1.18). Genes: dapE (F889_00182, N9PSD0)
  N-succinyl-(2S,6S)-2,6-diaminopimelate + H2O = (2S,6S)-2,6-diaminopimelate + succinate [RHEA:22608]

Sub-pathway: DL-2,6-diaminopimelate from LL-2,6-diaminopimelate
Step 1 of 1: diaminopimelate epimerase (EC 5.1.1.7). Genes: dapF (F889_02101, N9QTR7)
  (2S,6S)-2,6-diaminopimelate = meso-2,6-diaminopimelate [RHEA:15393]

Sub-pathway: L-lysine from DL-2,6-diaminopimelate
Step 1 of 1: diaminopimelate decarboxylase (EC 4.1.1.20). Genes: lysA (F889_02100, N9R488)
  meso-2,6-diaminopimelate + H(+) = L-lysine + CO2 [RHEA:15101]
